Ubiquinone biosynthesis in Thiothrix subterranea Ku-5

Genome GCF_016772315.1 (Gammaproteobacteria); 7 of 9 orthologous groups present.

- UbiC, Chorismate lyase (COG3161; EC 4.1.3.40): HMY34_RS04855 (WP_202718173.1, 190 aa)
- UbiD, 3-polyprenyl-4-hydroxybenzoate decarboxylase catalytic subunit (COG0043; EC 4.1.1.98): HMY34_RS09645 (WP_202719022.1, 487 aa)
- UbiX, 3-polyprenyl-4-hydroxybenzoate decarboxylase partner subunit (COG0163; EC 2.5.1.129): HMY34_RS04980 (WP_266096947.1, 202 aa)
- UbiH, 2-polyprenyl-6-methoxyphenol hydroxylase (COG0654; EC 1.14.13.240): HMY34_RS03875 (WP_202717998.1, 389 aa), HMY34_RS18255 (WP_202716842.1, 404 aa)
- AarF, Probable protein kinase of UbiI (COG0661): HMY34_RS01730 (WP_202717445.1, 441 aa), HMY34_RS14295 (WP_202716126.1, 523 aa)
- UbiG, 2-polyprenyl-6-hydroxyphenol methylase (COG2227; EC 2.1.1.222): HMY34_RS01590 (WP_202717421.1, 318 aa), HMY34_RS06320 (WP_202718435.1, 1398 aa), HMY34_RS10265 (WP_202715401.1, 260 aa), HMY34_RS12335 (WP_202715786.1, 295 aa), HMY34_RS14710 (WP_202716203.1, 539 aa), HMY34_RS16575 (WP_202716543.1, 236 aa), HMY34_RS19535 (WP_202717073.1, 228 aa)
- COQ7, Demethoxyubiquinone hydroxylase (COG2941; EC 1.14.99.60): HMY34_RS03260 (WP_202717883.1, 169 aa), HMY34_RS11990 (WP_202715718.1, 214 aa)
Not found in this genome: UbiA (COG0382), COQ4 (COG5031)
